# Phytohormone action > cytokinin > perception and signal transduction > signal transducer (AHP)

Organism: Solanum lycopersicum
Source: MapMan bin assignment (PLAZA 5.0)

Genes assigned to this bin (8):
LOC101244413, LOC101248225, LOC101249791, LOC101253938, Solyc03g116720.3, Solyc06g084410.4, Solyc11g007240.1, Solyc12g036230.3

Identifier: 11.4.2.2
Parent bin: Phytohormone action > cytokinin > perception and signal transduction
